Choline biosynthesis III

Organism: Camelina sativa
Source: Plant Reactome R-CST-1119276; GO: choline biosynthetic process (GO:0042425)

Inferred computationally, by protein orthology, from the curated rice pathway; names of forms and residue numbers follow that pathway's proteins.

Part of: Fatty acid and lipid metabolism

Steps in order:

(1) phosphoryl-choline+CTP->CDP-choline+diphosphate
ChoP + CTP => CDP-Cho + PPi
Takes place in: cytosol
Enzyme or catalyst: Homologues of choline-phosphate cytidylyltransferase, choline-phosphate cytidylyltransferase activity (EC 2.7.7.15)
Where:
  ChoP = phosphocholine
  CDP-Cho = CDP-choline
  Homologues of choline-phosphate cytidylyltransferase = any of LOC104718901, Csa11g035440, LOC104749644, Csa17g059490, Csa05g025750, Csa07g010470
Follows, from another pathway: Choline biosynthesis I
Leads to: step 2

(2) CDP-choline+1,2-diacylglycerol->phosphatidylcholine+CMP
DAG + CDP-Cho => PC + CMP
Takes place in: cytosol
Enzyme or catalyst: Homologues of Diacylglycerol cholinephosphotransferase, diacylglycerol cholinephosphotransferase activity (EC 2.7.8.2)
Where:
  DAG = 1,2-diacyl-sn-glycerol
  PC = 1,2-diacyl-sn-glycero-3-phosphocholine
  CMP = cytidine 5'-monophosphate(2-)
  Homologues of Diacylglycerol cholinephosphotransferase = any of Csa09g008540, LOC104710320, Csa17g018860, Csa09g008530, Csa04g009760, Csa03g017310, LOC104740005, LOC104790172, Csa04g009790
Leads to: step 3

(3) phosphatidylcholine+H2O->choline+1,2-diacylglycerol-3-phosphate
PC [cytosol] + H2O => PA [cytosol] + Cho [cytosol]
Enzyme or catalyst: phospholipase D [cytosol], D-type glycerophospholipase activity (EC 3.1.4.4)
Where:
  PA = phosphatidate(2-)
  Cho = choline
  phospholipase D = any of Homologues of phospholipase D
  Homologues of phospholipase D = any of LOC104721196, Csa10g006270, Csa12g007640

Genes (24): Csa03g017310, Csa03g059560, Csa04g009760, Csa04g009790, Csa05g025750, Csa07g010470, Csa09g008530, Csa09g008540, Csa10g006270, Csa11g035440, Csa12g007640, Csa14g061840, Csa17g018860, Csa17g059490, Csa19g022540, LOC104710320, LOC104718901, LOC104721196, LOC104740005, LOC104745890, LOC104749644, LOC104758578, LOC104780586, LOC104790172